# Protein biosynthesis > translation elongation > eEF1 aminoacyl-tRNA binding factor activity

Organism: Asparagus officinalis
Source: MapMan bin assignment (PLAZA 5.0)

Protein biosynthesis > translation elongation > eEF1 aminoacyl-tRNA binding factor activity > aminoacyl-tRNA binding factor (eEF1A) (4):
evm.TU.AsparagusV1_05.233.V1.1, evm.TU.AsparagusV1_05.543.V1.1, evm.TU.AsparagusV1_07.392.V1.1, evm.TU.AsparagusV1_04.2504.V1.1

Protein biosynthesis > translation elongation > eEF1 aminoacyl-tRNA binding factor activity > eEF1B eEF1A-GDP-recycling complex (9):
evm.TU.AsparagusV1_04.2620.V1.1, evm.TU.AsparagusV1_04.3130.V1.1, evm.TU.AsparagusV1_05.54.V1.1, evm.TU.AsparagusV1_06.1347.V1.1, evm.TU.AsparagusV1_07.1773.V1.1, evm.TU.AsparagusV1_07.3828.V1.1, evm.TU.AsparagusV1_07.3829.V1.1, evm.TU.AsparagusV1_08.1093.V1.1, evm.TU.AsparagusV1_08.1108.V1.1

Identifier: 17.5.1
Parent bin: Protein biosynthesis > translation elongation
Child terms with annotated genes: Protein biosynthesis > translation elongation > eEF1 aminoacyl-tRNA binding factor activity > aminoacyl-tRNA binding factor (eEF1A) (4); Protein biosynthesis > translation elongation > eEF1 aminoacyl-tRNA binding factor activity > eEF1B eEF1A-GDP-recycling complex (9)
